Nitrate reduction (assimilation) in Mycobacterium triviale

Class: Nitrogen metabolism. Proteins placed by automatic annotation (unreviewed entries).

Member: assimilatory sulfite reductase (ferredoxin) (EC 1.8.7.1). Genes: AWC30_15915 (A0A1X2EH15)
  hydrogen sulfide + 6 oxidized [2Fe-2S]-[ferredoxin] + 3 H2O = sulfite + 6 reduced [2Fe-2S]-[ferredoxin] + 7 H(+) [RHEA:23132]
